# Folate transport and metabolism - Bombus pascuorum (common carder bee)
KEGG pathway bpas04981
Organism: Bombus pascuorum (common carder bee) (Eukaryotes > Animals > Insects > Hymenoptera)
Projected from a reference pathway through KEGG orthologs, so not all of it need apply to this organism.
Class: Organismal Systems > Digestive system

[Genes]
- Dhfr (132911471): dihydrofolate reductase isoform X1 [K00287; EC 1.5.1.3]
- pug (132912646): C-1-tetrahydrofolate synthase, cytoplasmic [K00288; EC 1.5.1.5, 3.5.4.9, 6.3.4.3]
- 132909710: homocysteine S-methyltransferase-like [K00547; EC 2.1.1.10]
- 132909711: homocysteine S-methyltransferase YbgG-like [K00547; EC 2.1.1.10]
- Ts (132914866): thymidylate synthase isoform X1 [K00560; EC 2.1.1.45]
- Shmt (132907044): serine hydroxymethyltransferase [K00600; EC 2.1.2.1]
- Fpgs1 (132905327): folylpolyglutamate synthase, mitochondrial isoform X1 [K01930; EC 6.3.2.17]
- Mthfs (132907368): 5-formyltetrahydrofolate cyclo-ligase [K01934; EC 6.3.3.2]
- MRP (132909691): multidrug resistance-associated protein 1 isoform X1 [K05665; EC 7.6.2.3]
- 132912660: ATP-binding cassette, subfamily C (CFTR/MRP), member 5 [K05668]
- 132906888: ATP-binding cassette subfamily C member 4-like isoform X1 [K05673]
- E23 (132905037): ATP-binding cassette, subfamily G (WHITE), member 2 [K05681]
- 132914178: MFS transporter, PCFT/HCP family, solute carrier family 46 (folate transporter), member 1 [K14613]
